Pathway: Base excision repair - Microbacterium caowuchunii
KEGG pathway mcaw03410
Organism: Microbacterium caowuchunii (Prokaryotes > Bacteria > Actinomycetota > Microbacterium)
Derived from the reference map by orthology, which does not show that the pathway is active here.
Class: Genetic Information Processing > Replication and repair

Base excision repair (BER) is the predominant DNA damage repair pathway for the processing of small base lesions, derived from oxidation and alkylation damages. BER is normally defined as DNA repair initiated by lesion-specific DNA glycosylases and completed by either of the two sub-pathways: short-patch BER where only one nucleotide is replaced and long-patch BER where 2-13 nucleotides are replaced. Each sub-pathway of BER relies on the formation of protein complexes that assemble at the site of the DNA lesion and facilitate repair in a coordinated fashion. This process of complex formation appears to provide an increase in specificity and efficiency to the BER pathway, thereby facilitating the maintenance of genome integrity by preventing the accumulation of highly toxic repair intermediates.

Genes
  F6J84_10905: uracil-DNA glycosylase [K03648; EC 3.2.2.27]
  F6J84_10520: A/G-specific adenine glycosylase [K03575; EC 3.2.2.31]
  F6J84_15050: DNA-3-methyladenine glycosylase [K03652; EC 3.2.2.21]
  F6J84_05420: Fpg/Nei family DNA glycosylase [K10563; EC 3.2.2.23, 4.2.99.18]
  mutM (F6J84_06715): bifunctional DNA-formamidopyrimidine glycosylase/DNA-(apurinic or apyrimidinic site) lyase [K10563; EC 3.2.2.23, 4.2.99.18]
  F6J84_11665: Fpg/Nei family DNA glycosylase [K10563; EC 3.2.2.23, 4.2.99.18]
  F6J84_01875: Fpg/Nei family DNA glycosylase [K05522; EC 3.2.2.-, 4.2.99.18]
  F6J84_07105: Fpg/Nei family DNA glycosylase [K05522; EC 3.2.2.-, 4.2.99.18]
  F6J84_11890: DNA-3-methyladenine glycosylase 2 family protein [K13529; EC 3.2.2.21]
  F6J84_00935: DNA-3-methyladenine glycosylase I [K01246; EC 3.2.2.20]
  F6J84_11635: exodeoxyribonuclease III [K01142; EC 3.1.11.2]
  xth (F6J84_14460): exodeoxyribonuclease III [K01142; EC 3.1.11.2]
  polA (F6J84_07690): DNA polymerase I [K02335; EC 2.7.7.7]
  ligA (F6J84_06950): NAD-dependent DNA ligase LigA [K01972; EC 6.5.1.2]
